Pathway: Tryptophan metabolism - Rhodobacterales bacterium HKCCA1288
KEGG pathway rbx00380
Organism: Rhodobacterales bacterium HKCCA1288 (Prokaryotes > Bacteria > Alphaproteobacteria > unclassified Rhodobacterales)
Derived from the reference map by orthology, which does not show that the pathway is active here.
Class: Metabolism > Amino acid metabolism

Reactions
* 3-Hydroxy-L-kynurenine => 3-Hydroxyanthranilate. 3-Hydroxy-L-kynurenine + H2O <=> 3-Hydroxyanthranilate + L-Alanine (R02668, EC 3.7.1.3). Catalysed by kynureninase: kynU (I3V23_05595).
* 3-Hydroxyanthranilate => Cinnavalininate. 2 3-Hydroxyanthranilate + 4 Oxygen <=> Cinnavalininate + 2 Superoxide + 2 Hydrogen peroxide + 2 H+ (R02670, EC 1.11.1.21). Catalysed by catalase-peroxidase: katG (I3V23_00830).
* Indole-3-acetaldehyde => Indole-3-acetate. Indole-3-acetaldehyde + NAD+ + H2O <=> Indole-3-acetate + NADH + H+ (R02678, EC 1.2.1.3). Catalysed by aldehyde dehydrogenase (NAD+): I3V23_06945.
* (Indol-3-yl)acetamide => Indole-3-acetate. (Indol-3-yl)acetamide + H2O <=> Indole-3-acetate + Ammonia (R03096, EC 3.5.1.4). Catalysed by amidase: I3V23_09950.
* L-Formylkynurenine => Formylanthranilate. L-Formylkynurenine + H2O <=> Formylanthranilate + L-Alanine (R03936, EC 3.7.1.3). Catalysed by kynureninase: kynU.
* L-Kynurenine => Anthranilate. L-Kynurenine + H2O <=> Anthranilate + L-Alanine (R00987, EC 3.7.1.3). Catalysed by kynureninase: kynU.
* 2-Oxoadipate => Glutaryl-CoA. 2-Oxoadipate + CoA + NAD+ <=> Glutaryl-CoA + CO2 + NADH + H+ (R01933, EC 1.2.1.-). Catalysed by dihydrolipoyl dehydrogenase: lpdA (I3V23_01240), lpdA (I3V23_11040); 2-oxoglutarate dehydrogenase E2 component (dihydrolipoamide succinyltransferase): odhB (I3V23_06820).
* Glutaryl-CoA => Crotonoyl-CoA. Glutaryl-CoA + Electron-transferring flavoprotein <=> Crotonoyl-CoA + Reduced electron-transferring flavoprotein + CO2 (R02488, EC 1.3.8.6). Catalysed by glutaryl-CoA dehydrogenase: I3V23_12960.
* Acetoacetyl-CoA => Acetyl-CoA. 2 Acetyl-CoA <=> CoA + Acetoacetyl-CoA (R00238, EC 2.3.1.9). Catalysed by acetyl-CoA C-acetyltransferase: I3V23_08435.
* 5-Hydroxyindoleacetaldehyde => 5-Hydroxyindoleacetate. 5-Hydroxyindoleacetaldehyde + NAD+ + H2O <=> 5-Hydroxyindoleacetate + H+ + NADH (R04903, EC 1.2.1.3). Catalysed by aldehyde dehydrogenase (NAD+): I3V23_06945.
